A KEGG organism pathway
Organism: Blautia parvula (Prokaryotes > Bacteria > Clostridia > Blautia)
The steps and any description are KEGG's general ones. This genome's genes are matched to them by orthology.

Interactions and regulation (reference wiring, genes placed by orthology)
  beta-Lactam antibiotics inhibits LC508_24860 [mrcA] and LC508_07745 [acrB].
  beta-Lactam antibiotics indirectly activates LC508_07765 [oppF] group (LC508_07765 [oppF], LC508_10765 [oppF], LC508_22575 [oppF], LC508_22615 [oppF], LC508_27275 [oppF]).
  beta-Lactam antibiotics activates LC508_04645 [blaR1]/LC508_05345 [blaR1].
  LC508_04645 [blaR1]/LC508_05345 [blaR1] inhibits LC508_04640 [blaI]/LC508_05350 [blaI].
  LC508_07765 [oppF] group indirectly activates LC508_16850 [nagZ]/LC508_27600 [nagZ].
  LC508_16850 [nagZ]/LC508_27600 [nagZ] indirectly inhibits LC508_04640 [blaI]/LC508_05350 [blaI].

Genes
  LC508_16850: glycoside hydrolase family 3 protein [K01207; EC 3.2.1.52]
  LC508_27600: glycoside hydrolase family 3 protein [K01207; EC 3.2.1.52]
  LC508_07765: dipeptide ABC transporter ATP-binding protein [K10823]
  LC508_10765: ATP-binding cassette domain-containing protein [K10823]
  LC508_22575: ATP-binding cassette domain-containing protein [K10823]
  LC508_22615: ATP-binding cassette domain-containing protein [K10823]
  LC508_27275: ABC transporter ATP-binding protein [K10823]
  LC508_04645: BlaR1 family beta-lactam sensor/signal transducer [K02172]
  LC508_05345: M56 family metallopeptidase [K02172]
  LC508_04640: BlaI/MecI/CopY family transcriptional regulator [K02171]
  LC508_05350: BlaI/MecI/CopY family transcriptional regulator [K02171]
  LC508_07745: efflux RND transporter permease subunit [K18138]
  LC508_24860: PBP1A family penicillin-binding protein [K05366; EC 2.4.99.28, 3.4.16.4]

This pathway is beta-Lactam resistance - Blautia parvula.
KEGG pathway blar01501
Class: Human Diseases > Drug resistance: antimicrobial
